Marinobacter sp. LV10R510-11A

Carbohydrate-active enzymes of this genome, by CAZy family (locus or protein name [GenBank protein]).
Taxonomy ID: 1415568
Lineage: cellular organisms; Bacteria; Pseudomonadati; Pseudomonadota; Gammaproteobacteria; Pseudomonadales; Marinobacteraceae; Marinobacter; unclassified Marinobacter
Glycoside Hydrolases (GH) in 13 proteins; GlycosylTransferases (GT) in 28 proteins; Polysaccharide Lyases (PL) in 1 proteins; Carbohydrate Esterases (CE) in 1 proteins; Carbohydrate-Binding Modules (CBM) in 4 proteins

GH23
  SAMN04488490_4116 [SOB78252.1]
  SAMN04488490_2875 [SOB77111.1]
  SAMN04488490_1647 [SOB75982.1]
GH23+CBM50+CBM50+CBM50
  SAMN04488490_0811 [SOB75247.1]
GH73
  SAMN04488490_1409 [SOB75770.1]
GH84
  SAMN04488490_3601 [SOB77775.1]
GH103
  SAMN04488490_3502 [SOB77678.1]
GH186
  SAMN04488490_0687 [SOB75128.1]
GHnc
  SAMN04488490_4317 [SOB78443.1]
  SAMN04488490_4138 [SOB78274.1]
  SAMN04488490_0499 [SOB74954.1]
  SAMN04488490_2240 [SOB76538.1]
GT2
  SAMN04488490_0689 [SOB75130.1]
  SAMN04488490_1083 [SOB75485.1]
  SAMN04488490_0027 [SOB74545.1]
  SAMN04488490_0720 [SOB75158.1]
  SAMN04488490_0019 [SOB74540.1]
  SAMN04488490_1672 [SOB76007.1]
GT4
  SAMN04488490_2390 [SOB76680.1]
  SAMN04488490_0710 [SOB75151.1]
  SAMN04488490_4067 [SOB78205.1]
  SAMN04488490_0682 [SOB75123.1]
  SAMN04488490_1786 [SOB76113.1]
  SAMN04488490_0970 [SOB75386.1]
  SAMN04488490_2392 [SOB76682.1]
  SAMN04488490_0031 [SOB74549.1]
GT19
  SAMN04488490_1752 [SOB76080.1]
GT25+GH16
  SAMN04488490_3931 [SOB78085.1]
GT28
  SAMN04488490_2279 [SOB76576.1]
GT30
  SAMN04488490_2388 [SOB76678.1]
GT51
  SAMN04488490_2366 [SOB76656.1]
  SAMN04488490_4125 [SOB78261.1]
  SAMN04488490_2511 [SOB76789.1]
GT119
  SAMN04488490_2280 [SOB76577.1]
  SAMN04488490_2241 [SOB76539.1]
GT121
  SAMN04488490_2395 [SOB76685.1]
GTnc
  SAMN04488490_3930 [SOB78084.1]
  SAMN04488490_2399 [SOB76689.1]
GTnc+GT4
  SAMN04488490_0708 [SOB75149.1]
PLnc
  SAMN04488490_0030 [SOB74548.1]
CE11
  SAMN04488490_2273 [SOB76570.1]
CBM50
  SAMN04488490_1600 [SOB75941.1]
  SAMN04488490_4238 [SOB78368.1]
  SAMN04488490_3104 [SOB77305.1]